Glyoxylate cycle in Pseudomonas laurylsulfativorans

Class: Carbohydrate metabolism. Proteins placed by automatic annotation (unreviewed entries).

Sub-pathway: (S)-malate from isocitrate
Step 2 of 2: malate synthase (EC 2.3.3.9). Genes: glcB (B0D71_22000, A0A2S3VJM6), glcB (B0D71_13415, A0A2S3VRA8)
  glyoxylate + acetyl-CoA + H2O = (S)-malate + CoA + H(+) [RHEA:18181]
